Organism: Sphingomonas sanxanigenens DSM 19645 = NX02. Proteins placed by automatic annotation (unreviewed entries).

Other members. Genes: lspA (NX02_26735, W0AKW4)

Pathway: lipoprotein biosynthesis (signal peptide cleavage) (protein modification) in Sphingomonas sanxanigenens DSM 19645 = NX02.
